Protein lipoylation via endogenous pathway in Yoonia ponticola

Class: Protein modification. Proteins placed by automatic annotation (unreviewed entries).

Sub-pathway: protein N(6)-(lipoyl)lysine from octanoyl-[acyl-carrier-protein]
Step 1 of 2: lipoyl(octanoyl) transferase (EC 2.3.1.181). Genes: lipB (FHS72_002975, A0A7W9BMT0)
  octanoyl-[ACP] + L-lysyl-[protein] = N(6)-octanoyl-L-lysyl-[protein] + holo-[ACP] + H(+) [RHEA:17665]
Step 2 of 2: lipoyl synthase (EC 2.8.1.8). Genes: lipA (FHS72_001522, A0A7W9EXN9)
  [[Fe-S] cluster scaffold protein carrying a second [4Fe-4S](2+) cluster] + N(6)-octanoyl-L-lysyl-[protein] + 2 oxidized [2Fe-2S]-[ferredoxin] + 2 S-adenosyl-L-methionine + 4 H(+) = [[Fe-S] cluster scaffold protein] + N(6)-[(R)-dihydrolipoyl]-L-lysyl-[protein] + 4 Fe(3+) + 2 hydrogen sulfide + 2 5'-deoxyadenosine + 2 L-methionine + 2 reduced [2Fe-2S]-[ferredoxin] [RHEA:16585]
